Organism: Ginkgo biloba. Proteins placed by automatic annotation (unreviewed entries).

Member: ferredoxin:protochlorophyllide reductase (ATP-dependent) (EC 1.3.7.7). Genes: chlB (GinbiCp004, H7CG60), chlN (H7CGD8)
  chlorophyllide a + oxidized 2[4Fe-4S]-[ferredoxin] + 2 ADP + 2 phosphate = protochlorophyllide a + reduced 2[4Fe-4S]-[ferredoxin] + 2 ATP + 2 H2O [RHEA:28202]

Pathway: chlorophyll biosynthesis (light-independent) (porphyrin-containing compound metabolism) in Ginkgo biloba.
